Pathway: Pyruvate metabolism - Paraclostridium bifermentans
KEGG pathway pbif00620
Organism: Paraclostridium bifermentans (Prokaryotes > Bacteria > Clostridia > Paraclostridium)
Projected from a reference pathway through KEGG orthologs, so not all of it need apply to this organism.
Only part of this genome's gene assignments is listed here.
Class: Metabolism > Carbohydrate metabolism

[Pyruvate oxidation, pyruvate => acetyl-CoA (module M00307, complete in this genome)]
1. Pyruvate + Thiamin diphosphate => 2-(alpha-Hydroxyethyl)thiamine diphosphate. Reaction R00014.
2. 2-(alpha-Hydroxyethyl)thiamine diphosphate + Enzyme N6-(lipoyl)lysine => [Dihydrolipoyllysine-residue acetyltransferase] S-acetyldihydrolipoyllysine + Thiamin diphosphate. Reaction R03270.
3. [Dihydrolipoyllysine-residue acetyltransferase] S-acetyldihydrolipoyllysine <=> Acetyl-CoA + Enzyme N6-(dihydrolipoyl)lysine. Reaction R02569.
Alternative to steps 1-3: Pyruvate => Acetyl-CoA. Pyruvate + CoA + NAD+ <=> Acetyl-CoA + CO2 + NADH + H+ (R00209, EC 1.2.1.104). Catalysed by dihydrolipoyl dehydrogenase: lpdA (KXZ80_13925). Alternatively: 2 Reduced ferredoxin + Acetyl-CoA + CO2 + 2 H+ <=> 2 Oxidized ferredoxin + Pyruvate + CoA (R01196, EC 1.2.7.1, 1.2.7.11). Catalysed by 2-oxoglutarate/2-oxoacid ferredoxin oxidoreductase subunit alpha: KXZ80_08655, KXZ80_15150; 2-oxoglutarate/2-oxoacid ferredoxin oxidoreductase subunit beta: KXZ80_08650, KXZ80_15145; pyruvate-ferredoxin/flavodoxin oxidoreductase: nifJ (KXZ80_03025), nifJ (KXZ80_13220). Alternatively: Pyruvate + CoA + Oxidized flavodoxin <=> Acetyl-CoA + CO2 + Reduced flavodoxin (R10866, EC 1.2.8.1). Catalysed by pyruvate-ferredoxin/flavodoxin oxidoreductase: nifJ.
4. Enzyme N6-(dihydrolipoyl)lysine <=> Enzyme N6-(lipoyl)lysine. Enzyme N6-(dihydrolipoyl)lysine + NAD+ <=> Enzyme N6-(lipoyl)lysine + NADH + H+ (R07618, EC 1.8.1.4). Catalysed by dihydrolipoyl dehydrogenase: lpdA.

[Phosphate acetyltransferase-acetate kinase pathway, acetyl-CoA => acetate (module M00579, complete in this genome)]
1. Acetyl-CoA <=> Acetyl phosphate. Acetyl-CoA + Orthophosphate <=> CoA + Acetyl phosphate (R00230, EC 2.3.1.8). Catalysed by putative phosphotransacetylase: KXZ80_13235.
2. Acetyl phosphate <=> Acetate. ATP + Acetate <=> ADP + Acetyl phosphate (R00315, EC 2.7.2.1). Catalysed by acetate kinase: KXZ80_12780.

[Further reactions]
Pyruvate <=> Phosphoenolpyruvate. ATP + Pyruvate + Orthophosphate <=> AMP + Phosphoenolpyruvate + Diphosphate (R00206, EC 2.7.9.1). Catalysed by pyruvate, orthophosphate dikinase: ppdK (KXZ80_03705).
Phosphoenolpyruvate => Pyruvate. ATP + Pyruvate <=> ADP + Phosphoenolpyruvate (R00200, EC 2.7.1.40). Catalysed by pyruvate kinase: pyk (KXZ80_01445), pyk (KXZ80_01885).
Acetyl-CoA + Formate <=> Pyruvate. Acetyl-CoA + Formate <=> CoA + Pyruvate (R00212, EC 2.3.1.54). Catalysed by formate C-acetyltransferase: pflB (KXZ80_13820).
(S)-Malate <=> Pyruvate. (S)-Malate + NAD+ <=> Pyruvate + CO2 + NADH + H+ (R00214, EC 1.1.1.38). Catalysed by malate dehydrogenase (oxaloacetate-decarboxylating): KXZ80_02735.
Pyruvate => Oxaloacetate. ATP + Pyruvate + HCO3- <=> ADP + Orthophosphate + Oxaloacetate (R00344, EC 6.4.1.1). Catalysed by pyruvate carboxylase: KXZ80_03935.
Acetate <=> Acetyl-CoA. Succinyl-CoA + Acetate <=> Acetyl-CoA + Succinate (R10343, EC 2.8.3.18). Catalysed by succinyl-CoA:acetate CoA-transferase: KXZ80_05920.
Acetyl-CoA => Malonyl-CoA. ATP + Acetyl-CoA + HCO3- <=> ADP + Orthophosphate + Malonyl-CoA (R00742, EC 6.4.1.2). Catalysed by acetyl-CoA carboxylase, biotin carboxylase subunit: accC (KXZ80_07890); acetyl-CoA carboxylase carboxyl transferase subunit alpha: KXZ80_07880; acetyl-CoA carboxylase carboxyl transferase subunit beta: accD (KXZ80_07885); acetyl-CoA carboxylase biotin carboxyl carrier protein: accB (KXZ80_07895).
(R)-Lactate <=> Pyruvate. (R)-Lactate + NAD+ <=> Pyruvate + NADH + H+ (R00704, EC 1.1.1.28). Catalysed by D-lactate dehydrogenase: KXZ80_01455.
(R)-Lactate => Pyruvate. (R)-Lactate + 2 NAD+ + 2 Reduced ferredoxin <=> Pyruvate + 2 NADH + 2 Oxidized ferredoxin (R13049, EC 1.1.1.436). Catalysed by lactate dehydrogenase (NAD+,ferredoxin) subunit LctD: KXZ80_10385.
Oxaloacetate <=> Phosphoenolpyruvate. ATP + Oxaloacetate <=> ADP + Phosphoenolpyruvate + CO2 (R00341, EC 4.1.1.49). Catalysed by phosphoenolpyruvate carboxykinase (ATP): KXZ80_04970.
Phosphoenolpyruvate => Pyruvate. Nucleoside triphosphate + Pyruvate <=> NDP + Phosphoenolpyruvate (R02320, EC 2.7.1.40). Catalysed by pyruvate kinase: pyk.
Oxaloacetate => Pyruvate. Oxaloacetate + 2 Sodium cation <=> Pyruvate + CO2 + 2 Sodium cation (R12212, EC 7.2.4.2). Catalysed by oxaloacetate decarboxylase (Na+ extruding) subunit alpha: KXZ80_11100; carboxybiotin decarboxylase: KXZ80_05960, KXZ80_11085.
(S)-Malate <=> Fumarate. (S)-Malate <=> Fumarate + H2O (R01082, EC 4.2.1.2). Catalysed by fumarate hydratase subunit alpha: KXZ80_02725; fumarate hydratase subunit beta: KXZ80_02730.
(S)-Lactate <=> Pyruvate. (S)-Lactate + NAD+ <=> Pyruvate + NADH + H+ (R00703, EC 1.1.1.27). Catalysed by L-lactate dehydrogenase: KXZ80_07265.
(S)-Lactate <=> (R)-Lactate (R01450, EC 5.1.2.1). Catalysed by lactate racemase: larA (KXZ80_10400).
(S)-Lactate => Pyruvate. (S)-Lactate + 2 NAD+ + 2 Reduced ferredoxin <=> Pyruvate + 2 NADH + 2 Oxidized ferredoxin (R13050, EC 1.1.1.436). Catalysed by lactate dehydrogenase (NAD+,ferredoxin) subunit LctD: KXZ80_10385.
Acetaldehyde <=> Acetyl-CoA. Acetaldehyde + CoA + NAD+ <=> Acetyl-CoA + NADH + H+ (R00228, EC 1.2.1.10). Catalysed by acetaldehyde dehydrogenase (acetylating): KXZ80_05240; acetaldehyde dehydrogenase / alcohol dehydrogenase: adhE (KXZ80_02450), adhE (KXZ80_14270).
Acetaldehyde <=> Acetate. Acetaldehyde + NAD+ + H2O <=> Acetate + NADH + H+ (R00710, EC 1.2.1.3). Catalysed by aldehyde dehydrogenase (NAD+): KXZ80_04545.
Ethanol <=> Acetaldehyde. Ethanol + NAD+ <=> Acetaldehyde + NADH + H+ (R00754, EC 1.1.1.1). Catalysed by acetaldehyde dehydrogenase / alcohol dehydrogenase: adhE; alcohol dehydrogenase: yiaY (KXZ80_08890).
(R)-S-Lactoylglutathione => (R)-Lactate. (R)-S-Lactoylglutathione + H2O <=> Glutathione + (R)-Lactate (R01736, EC 3.1.2.6). Catalysed by hydroxyacylglutathione hydrolase: KXZ80_13585.
Methylglyoxal <=> (S)-Lactaldehyde. (S)-Lactaldehyde + NADP+ <=> Methylglyoxal + NADPH + H+ (R02260, EC 1.1.1.283). Catalysed by methylglyoxal/glyoxal reductase: KXZ80_15710.
(R)-S-Lactoylglutathione <=> Methylglyoxal. (R)-S-Lactoylglutathione <=> Glutathione + Methylglyoxal (R02530, EC 4.4.1.5). Catalysed by lactoylglutathione lyase: KXZ80_10840.

[Modules complete in this genome]
Phosphate acetyltransferase-acetate kinase pathway, acetyl-CoA => acetate (M00579)
Pyruvate oxidation, pyruvate => acetyl-CoA (M00307)
